Methylamine degradation in Barrientosiimonas humi

Class: One-carbon metabolism. Proteins placed by automatic annotation (unreviewed entries).

Other members. Genes: FB554_1484 (A0A542XBY0)
